CTP biosynthesis via de novo pathway in Halorubrum cibi

Class: Pyrimidine metabolism. Proteins placed by automatic annotation (unreviewed entries).

Sub-pathway: UDP from UMP (UMPK route)
Step 1 of 1: UMP kinase (EC 2.7.4.22). Genes: pyrH (SAMN06264867_108172, A0A521DZ92)
  UMP + ATP = UDP + ADP [RHEA:24400]

Sub-pathway: CTP from UDP
Step 2 of 2: CTP synthase (glutamine hydrolyzing) (EC 6.3.4.2). Genes: pyrG (SAMN06264867_104287, A0A521CN19)
  UTP + L-glutamine + ATP + H2O = CTP + L-glutamate + ADP + phosphate + 2 H(+) [RHEA:26426]
  UTP + NH4(+) + ATP = CTP + ADP + phosphate + 2 H(+) [RHEA:16597]
  L-glutamine + H2O = L-glutamate + NH4(+) [RHEA:15889]
